Tetrahydrofolate biosynthesis in Calycomorphotria hydatis

Class: Cofactor biosynthesis. Proteins placed by automatic annotation (unreviewed entries).

Sub-pathway: 2-amino-4-hydroxy-6-hydroxymethyl-7,8-dihydropteridine diphosphate from 7,8-dihydroneopterin triphosphate
Step 3 of 4: dihydroneopterin aldolase (EC 4.1.2.25). Genes: folX (V22_09310, A0A517T5P3)
  7,8-dihydroneopterin = 6-hydroxymethyl-7,8-dihydropterin + glycolaldehyde [RHEA:10540]

Sub-pathway: 7,8-dihydrofolate from 2-amino-4-hydroxy-6-hydroxymethyl-7,8-dihydropteridine diphosphate and 4-aminobenzoate
Step 1 of 2: dihydropteroate synthase (EC 2.5.1.15). Genes: folP (V22_00520, A0A517T397)
  (7,8-dihydropterin-6-yl)methyl diphosphate + 4-aminobenzoate = 7,8-dihydropteroate + diphosphate [RHEA:19949]

Not placed at a step:
Other members. Genes: sulD (V22_04040, A0A517T479), folK (V22_42520, A0A517TF27)
